Glycerophospholipid metabolism in Rickettsia felis str. Pedreira

Class: Membrane lipid metabolism. Proteins placed by automatic annotation (unreviewed entries).

Member: glycerol-3-phosphate dehydrogenase [NAD(P)(+)] (EC 1.1.1.94); glycerol-3-phosphate dehydrogenase (NAD(+)) (EC 1.1.1.8). Genes: gpsA (RFEPED_0125, A0A0F3MPQ8)
  sn-glycerol 3-phosphate + NAD(+) = dihydroxyacetone phosphate + NADH + H(+) [RHEA:11092]
  sn-glycerol 3-phosphate + NADP(+) = dihydroxyacetone phosphate + NADPH + H(+) [RHEA:11096]
